L-threonine biosynthesis in Mesohalobacter halotolerans

Class: Amino-acid biosynthesis. Proteins placed by automatic annotation (unreviewed entries).

Sub-pathway: L-threonine from L-aspartate
Step 1 of 5: aspartate kinase (EC 2.7.2.4). Genes: FCN74_03560 (A0A4U5TTY6)
  L-aspartate + ATP = 4-phospho-L-aspartate + ADP [RHEA:23776]
Step 2 of 5: aspartate-semialdehyde dehydrogenase (EC 1.2.1.11). Genes: asd (FCN74_02015, A0A4U5TVE8)
  L-aspartate 4-semialdehyde + phosphate + NADP(+) = 4-phospho-L-aspartate + NADPH + H(+) [RHEA:24284]
Step 3 of 5: homoserine dehydrogenase (EC 1.1.1.3). Genes: FCN74_02085 (A0A4U5TTM8)
  L-homoserine + NADP(+) = L-aspartate 4-semialdehyde + NADPH + H(+) [RHEA:15761]
